Organism: Nitratireductor mangrovi. Proteins placed by automatic annotation (unreviewed entries).

Sub-pathway: cob(II)yrinate a,c-diamide from precorrin-2 (aerobic route)
Step 9 of 10: hydrogenobyrinic acid a,c-diamide synthase (glutamine-hydrolyzing) (EC 6.3.5.9). Genes: cobB (FQ775_15190, A0A5B8L1S2)
  hydrogenobyrinate + 2 L-glutamine + 2 ATP + 2 H2O = hydrogenobyrinate a,c-diamide + 2 L-glutamate + 2 ADP + 2 phosphate + 2 H(+) [RHEA:12544]

Sub-pathway: adenosylcobalamin from cob(II)yrinate a,c-diamide
Step 2 of 7: corrinoid adenosyltransferase (EC 2.5.1.17). Genes: FQ775_14735 (A0A5B8L0W2), cobO (FQ775_15275, A0A5B8L141)
  2 cob(II)alamin + reduced [electron-transfer flavoprotein] + 2 ATP = 2 adenosylcob(III)alamin + 2 triphosphate + oxidized [electron-transfer flavoprotein] + 3 H(+) [RHEA:28671]
  2 cob(II)yrinate a,c diamide + reduced [electron-transfer flavoprotein] + 2 ATP = 2 adenosylcob(III)yrinate a,c-diamide + 2 triphosphate + oxidized [electron-transfer flavoprotein] + 3 H(+) [RHEA:11528]
Step 5 of 7: adenosylcobinamide-phosphate guanylyltransferase (EC 2.7.7.62); adenosylcobinamide kinase (EC 2.7.1.156). Genes: cobU (FQ775_15270, A0A5B8L114)
  adenosylcob(III)inamide phosphate + GTP + H(+) = adenosylcob(III)inamide-GDP + diphosphate [RHEA:22712]
  adenosylcob(III)inamide + ATP = adenosylcob(III)inamide phosphate + ADP + H(+) [RHEA:15769]
  adenosylcob(III)inamide + GTP = adenosylcob(III)inamide phosphate + GDP + H(+) [RHEA:15765]
Step 7 of 7: adenosylcobinamide-GDP ribazoletransferase (EC 2.7.8.26). Genes: cobS (FQ775_15185, A0A5B8L131)
  alpha-ribazole 5'-phosphate + adenosylcob(III)inamide-GDP = adenosylcob(III)alamin 5'-phosphate + GMP + H(+) [RHEA:23560]
  alpha-ribazole + adenosylcob(III)inamide-GDP = adenosylcob(III)alamin + GMP + H(+) [RHEA:16049]

Not placed at a step:
Member: threonine-phosphate decarboxylase (EC 4.1.1.81). Genes: FQ775_15290 (A0A5B8L196)
  O-phospho-L-threonine + H(+) = (R)-1-aminopropan-2-yl phosphate + CO2 [RHEA:11492]
Other members. Genes: cobM (FQ775_15200, A0A5B8L0T4), FQ775_15225 (A0A5B8L0T9), cobQ (FQ775_15280, A0A5B8L0V0), cbiE (FQ775_15210, A0A5B8L102), FQ775_15220 (A0A5B8L130), FQ775_15230 (A0A5B8L270), cobD (FQ775_15285, A0A5B8L279), FQ775_15215 (A0A5B8L5Y1)

Pathway: adenosylcobalamin biosynthesis (cofactor biosynthesis) in Nitratireductor mangrovi.
